FAD biosynthesis in Kluyvera genomosp. 2

Class: Cofactor biosynthesis. Proteins placed by automatic annotation (unreviewed entries).

Sub-pathway: FAD from FMN
Step 1 of 1: FAD synthase (EC 2.7.7.2); riboflavin kinase (EC 2.7.1.26). Genes: C8256_07025 (A0A2T2Y4D2)
  FMN + ATP + H(+) = FAD + diphosphate [RHEA:17237]
  riboflavin + ATP = FMN + ADP + H(+) [RHEA:14357]
